Organism: Zoogloea ramigera. Proteins placed by automatic annotation (unreviewed entries).

Sub-pathway: (S)-malate from isocitrate
Step 2 of 2: malate synthase (EC 2.3.3.9). Genes: aceB (ZRA01_07640, A0A4Y4CP17)
  glyoxylate + acetyl-CoA + H2O = (S)-malate + CoA + H(+) [RHEA:18181]

Pathway: glyoxylate cycle (carbohydrate metabolism) in Zoogloea ramigera.
